One subsystem of AGORA2 Exiguobacterium undae ERR2221363, a genome-scale metabolic model of Exiguobacterium undae ERR2221363, version 2.01: 8 reactions and 6 genes.

reaction | equation | compartment | EC | gene rule | PMID
D-Fructose 1-Phosphate D-Glyceraldehyde-3-Phosphate-Lyase | D-Fructose 1-phosphate ⇌ Dihydroxyacetone phosphate + D-Glyceraldehyde | cytosol | 4.1.2.13 | ERR2221363.contigs.RAST.CDS.1366 | -
Hexokinase (D-Mannose:ATP) | ATP + D-Mannose → ADP + proton + D-Mannose 6-phosphate | cytosol | 2.7.1.1, 2.7.1.7 | - | -
Mannose-6-Phosphate Isomerase | D-Mannose 6-phosphate ⇌ D-Fructose 6-phosphate | cytosol | 5.3.1.8 | ERR2221363.contigs.RAST.CDS.789 | -
mannitol-1-phosphate 5-dehydrogenase | D-Mannitol 1-phosphate + Nicotinamide adenine dinucleotide ⇌ D-Fructose 6-phosphate + proton + Nicotinamide adenine dinucleotide - reduced | cytosol | 1.1.1.17 | - | -
Phosphomannomutase | D-Mannose 1-phosphate ⇌ D-Mannose 6-phosphate | cytosol | 5.4.2.8 | ERR2221363.contigs.RAST.CDS.163 | -
Hexokinase (D-Fructose:ATP) | ATP + D-Fructose → ADP + D-Fructose 6-phosphate + proton | cytosol | 2.7.1.1, 2.7.1.4 | ERR2221363.contigs.RAST.CDS.838 | -
Mannose-1-Phosphate Guanylyltransferase (GDP) | GDP + proton + D-Mannose 1-phosphate → GDP-alpha-D-mannose(2-) + hydrogenphosphate | cytosol | 2.7.7.22 | ERR2221363.contigs.RAST.CDS.788 | -
Alpha-galactosidase (EC 3.2.1.22) | Water + mannotriose (beta-1,4) ⇌ D-Galactose + Melibiose | cytosol | 3.2.1.22 | ERR2221363.contigs.RAST.CDS.2181 | -

Subsystem: Fructose and mannose metabolism